Organism: Eutrema salsugineum
Source: PlantRegMap
Method: promoter scan with the factor's binding motif, no further support

Genes with the motif in their promoter (390):
Thhalv10000060m.g Thhalv10000204m.g Thhalv10000431m.g Thhalv10000443m.g Thhalv10000507m.g Thhalv10000519m.g Thhalv10000547m.g Thhalv10000567m.g Thhalv10000581m.g Thhalv10000610m.g Thhalv10000667m.g Thhalv10000683m.g Thhalv10000694m.g Thhalv10000706m.g Thhalv10000847m.g Thhalv10001065m.g Thhalv10001097m.g Thhalv10001173m.g Thhalv10001195m.g Thhalv10001200m.g Thhalv10001635m.g Thhalv10001642m.g Thhalv10001690m.g Thhalv10001764m.g Thhalv10001799m.g
Thhalv10001823m.g Thhalv10001945m.g Thhalv10001968m.g Thhalv10002019m.g Thhalv10002066m.g Thhalv10002144m.g Thhalv10002245m.g Thhalv10002247m.g Thhalv10002366m.g Thhalv10002568m.g Thhalv10002632m.g Thhalv10002662m.g Thhalv10002791m.g Thhalv10002808m.g Thhalv10002979m.g Thhalv10003063m.g Thhalv10003075m.g Thhalv10003111m.g Thhalv10003141m.g Thhalv10003326m.g Thhalv10003411m.g Thhalv10003471m.g Thhalv10003487m.g Thhalv10003599m.g Thhalv10003687m.g
Thhalv10003718m.g Thhalv10003742m.g Thhalv10003936m.g Thhalv10003946m.g Thhalv10004040m.g Thhalv10004149m.g Thhalv10004202m.g Thhalv10004223m.g Thhalv10004227m.g Thhalv10004243m.g Thhalv10004262m.g Thhalv10004304m.g Thhalv10004361m.g Thhalv10004433m.g Thhalv10004512m.g Thhalv10004547m.g Thhalv10004585m.g Thhalv10004624m.g Thhalv10005213m.g Thhalv10005354m.g Thhalv10005409m.g Thhalv10005575m.g Thhalv10005640m.g Thhalv10005659m.g Thhalv10005666m.g
Thhalv10005711m.g Thhalv10005719m.g Thhalv10005732m.g Thhalv10005894m.g Thhalv10006093m.g Thhalv10006242m.g Thhalv10006281m.g Thhalv10006292m.g Thhalv10006318m.g Thhalv10006349m.g Thhalv10006436m.g Thhalv10006437m.g Thhalv10006451m.g Thhalv10006466m.g Thhalv10006651m.g Thhalv10006827m.g Thhalv10006875m.g Thhalv10006924m.g Thhalv10007103m.g Thhalv10007178m.g Thhalv10007237m.g Thhalv10007256m.g Thhalv10007265m.g Thhalv10007398m.g Thhalv10007502m.g
Thhalv10007671m.g Thhalv10007861m.g Thhalv10007899m.g Thhalv10007929m.g Thhalv10007945m.g Thhalv10007957m.g Thhalv10007964m.g Thhalv10008030m.g Thhalv10008490m.g Thhalv10008531m.g Thhalv10008540m.g Thhalv10008563m.g Thhalv10008610m.g Thhalv10008668m.g Thhalv10008707m.g Thhalv10008915m.g Thhalv10008982m.g Thhalv10009211m.g Thhalv10009235m.g Thhalv10009316m.g Thhalv10009318m.g Thhalv10009320m.g Thhalv10009344m.g Thhalv10009346m.g Thhalv10009359m.g
Thhalv10009363m.g Thhalv10009409m.g Thhalv10009425m.g Thhalv10009481m.g Thhalv10009589m.g Thhalv10009617m.g Thhalv10009633m.g Thhalv10009679m.g Thhalv10009707m.g Thhalv10009709m.g Thhalv10009758m.g Thhalv10009829m.g Thhalv10009838m.g Thhalv10009864m.g Thhalv10010008m.g Thhalv10010069m.g Thhalv10010159m.g Thhalv10010358m.g Thhalv10010441m.g Thhalv10010556m.g Thhalv10010666m.g Thhalv10010752m.g Thhalv10010807m.g Thhalv10010911m.g Thhalv10010928m.g
Thhalv10010968m.g Thhalv10010984m.g Thhalv10011058m.g Thhalv10011123m.g Thhalv10011217m.g Thhalv10011452m.g Thhalv10011708m.g Thhalv10011825m.g Thhalv10011856m.g Thhalv10011914m.g Thhalv10011984m.g Thhalv10012047m.g Thhalv10012050m.g Thhalv10012105m.g Thhalv10012161m.g Thhalv10012173m.g Thhalv10012205m.g Thhalv10012209m.g Thhalv10012272m.g Thhalv10012279m.g Thhalv10012282m.g Thhalv10012287m.g Thhalv10012320m.g Thhalv10012352m.g Thhalv10012356m.g
Thhalv10012364m.g Thhalv10012376m.g Thhalv10012377m.g Thhalv10012387m.g Thhalv10012899m.g Thhalv10012955m.g Thhalv10013008m.g Thhalv10013091m.g Thhalv10013280m.g Thhalv10013288m.g Thhalv10013341m.g Thhalv10013372m.g Thhalv10013397m.g Thhalv10013898m.g Thhalv10013914m.g Thhalv10014007m.g Thhalv10014098m.g Thhalv10014300m.g Thhalv10014337m.g Thhalv10014435m.g Thhalv10014530m.g Thhalv10014584m.g Thhalv10014775m.g Thhalv10014978m.g Thhalv10015086m.g
Thhalv10015186m.g Thhalv10015260m.g Thhalv10015433m.g Thhalv10015444m.g Thhalv10015513m.g Thhalv10015597m.g Thhalv10015637m.g Thhalv10015695m.g Thhalv10015702m.g Thhalv10015738m.g Thhalv10015769m.g Thhalv10015801m.g Thhalv10015823m.g Thhalv10015861m.g Thhalv10015868m.g Thhalv10015941m.g Thhalv10016031m.g Thhalv10016041m.g Thhalv10016181m.g Thhalv10016194m.g Thhalv10016363m.g Thhalv10016376m.g Thhalv10016398m.g Thhalv10016499m.g Thhalv10016599m.g
Thhalv10016641m.g Thhalv10016695m.g Thhalv10016795m.g Thhalv10017081m.g Thhalv10017125m.g Thhalv10017282m.g Thhalv10017305m.g Thhalv10017418m.g Thhalv10017419m.g Thhalv10017523m.g Thhalv10017618m.g Thhalv10017637m.g Thhalv10017706m.g Thhalv10017737m.g Thhalv10017764m.g Thhalv10017783m.g Thhalv10017789m.g Thhalv10017806m.g Thhalv10017976m.g Thhalv10018047m.g Thhalv10018390m.g Thhalv10018485m.g Thhalv10018500m.g Thhalv10018532m.g Thhalv10018717m.g
Thhalv10018838m.g Thhalv10018912m.g Thhalv10019010m.g Thhalv10019066m.g Thhalv10019106m.g Thhalv10019231m.g Thhalv10019255m.g Thhalv10019308m.g Thhalv10019313m.g Thhalv10019385m.g Thhalv10019436m.g Thhalv10019442m.g Thhalv10019482m.g Thhalv10019640m.g Thhalv10019677m.g Thhalv10019697m.g Thhalv10019744m.g Thhalv10019819m.g Thhalv10019867m.g Thhalv10020146m.g Thhalv10020198m.g Thhalv10020500m.g Thhalv10020611m.g Thhalv10020649m.g Thhalv10020693m.g
Thhalv10021203m.g Thhalv10021521m.g Thhalv10021727m.g Thhalv10021760m.g Thhalv10022010m.g Thhalv10022029m.g Thhalv10022172m.g Thhalv10022222m.g Thhalv10022289m.g Thhalv10022297m.g Thhalv10022377m.g Thhalv10022446m.g Thhalv10022497m.g Thhalv10022561m.g Thhalv10022572m.g Thhalv10022734m.g Thhalv10022749m.g Thhalv10022773m.g Thhalv10022789m.g Thhalv10022887m.g Thhalv10022900m.g Thhalv10022915m.g Thhalv10023017m.g Thhalv10023018m.g Thhalv10023035m.g
Thhalv10023045m.g Thhalv10023049m.g Thhalv10023104m.g Thhalv10023162m.g Thhalv10023213m.g Thhalv10023215m.g Thhalv10023238m.g Thhalv10023255m.g Thhalv10023716m.g Thhalv10023782m.g Thhalv10023794m.g Thhalv10023871m.g Thhalv10023879m.g Thhalv10024058m.g Thhalv10024078m.g Thhalv10024152m.g Thhalv10024183m.g Thhalv10024246m.g Thhalv10024297m.g Thhalv10024413m.g Thhalv10024508m.g Thhalv10024837m.g Thhalv10024924m.g Thhalv10024964m.g Thhalv10024979m.g
Thhalv10025010m.g Thhalv10025358m.g Thhalv10025402m.g Thhalv10025429m.g Thhalv10025533m.g Thhalv10025678m.g Thhalv10026232m.g Thhalv10026236m.g Thhalv10026343m.g Thhalv10026455m.g Thhalv10026478m.g Thhalv10026480m.g Thhalv10026504m.g Thhalv10026566m.g Thhalv10026603m.g Thhalv10026874m.g Thhalv10026918m.g Thhalv10027031m.g Thhalv10027047m.g Thhalv10027064m.g Thhalv10027096m.g Thhalv10027133m.g Thhalv10027192m.g Thhalv10027310m.g Thhalv10027445m.g
Thhalv10027475m.g Thhalv10027557m.g Thhalv10027713m.g Thhalv10027722m.g Thhalv10027789m.g Thhalv10027915m.g Thhalv10027970m.g Thhalv10027989m.g Thhalv10028023m.g Thhalv10028027m.g Thhalv10028038m.g Thhalv10028048m.g Thhalv10028065m.g Thhalv10028087m.g Thhalv10028175m.g Thhalv10028203m.g Thhalv10028218m.g Thhalv10028297m.g Thhalv10028327m.g Thhalv10028330m.g Thhalv10028331m.g Thhalv10028363m.g Thhalv10028421m.g Thhalv10028506m.g Thhalv10028573m.g
Thhalv10028746m.g Thhalv10028875m.g Thhalv10028895m.g Thhalv10028907m.g Thhalv10028928m.g Thhalv10028984m.g Thhalv10029113m.g Thhalv10029122m.g Thhalv10029181m.g Thhalv10029229m.g Thhalv10029252m.g Thhalv10029280m.g Thhalv10029292m.g Thhalv10029336m.g Thhalv10029484m.g

Regulon: Thhalv10005380m.g targets
